EMBL GEMs Mycoplasma felis ATCC 23391: Transport, Outer Membrane Porin
Organism: Mycoplasma felis ATCC 23391
11 reactions.
The model file names no subsystems; reactions are grouped by the subsystem or pathway that their identifiers have in BiGG, VMH, KEGG or MetaCyc, so a group may be only a fragment of its pathway.

1. N-acetylmuramate transport via diffusion (extracellular to periplasm) (ACMUMtex)
   N-Acetylmuramate [extracellular space] => N-Acetylmuramate [periplasm]

2. L-asparagine transport via diffusion (extracellular to periplasm) (ASNtex)
   L-Asparagine [extracellular space] <=> L-Asparagine [periplasm]

3. Calcium (Ca+2) transport via diffusion (extracellular to periplasm) (CA2tex), EC 3.6.3.8
   Calcium [extracellular space] <=> Calcium [periplasm]

4. Glycerophoglycerol transport via diffusion (extracellular to periplasm) (G3PGtex)
   Glycerophosphoglycerol [extracellular space] <=> Glycerophosphoglycerol [periplasm]

5. Glycerol-3-phosphate transport via diffusion (extracellular to periplasm) (GLYC3Ptex)
   Glycerol 3-phosphate [extracellular space] <=> Glycerol 3-phosphate [periplasm]

6. H2O transport via diffusion (extracellular to periplasm) (H2Otex)
   H2O [extracellular space] <=> H2O [periplasm]
   Genes: none (spontaneous)

7. Hydrogen transport via diffusion (extracellular to periplasm) (H2tex)
   H2 [extracellular space] <=> H2 [periplasm]

8. L-histidine transport via diffusion (extracellular to periplasm) (HIStex)
   L-Histidine [extracellular space] <=> L-Histidine [periplasm]

9. L-methionine transport via diffusion (extracellular to periplasm) (METtex)
   L-Methionine [extracellular space] <=> L-Methionine [periplasm]

10. Ammonia transport via diffusion (extracellular to periplasm) (NH4tex)
   Ammonium [extracellular space] <=> Ammonium [periplasm]
   Genes: none (spontaneous)

11. Phosphate transport via diffusion (extracellular to periplasm) (PItex)
   Phosphate [extracellular space] <=> Phosphate [periplasm]